MapMan bin: Cell cycle organisation > DNA replication > elongation > DNA polymerase delta complex > component POLD2
Species: Selaginella moellendorffii
Database: MapMan bin assignment (PLAZA 5.0)
Identifier: 13.2.3.2.2
Parent bin: Cell cycle organisation > DNA replication > elongation > DNA polymerase delta complex

Genes assigned to this bin (2):
- SMO111G0006
- SMO339G0063
